D-Amino acid metabolism - Solanum lycopersicum (tomato)
KEGG pathway sly00470
Organism: Solanum lycopersicum (tomato) (Eukaryotes > Plants > Eudicots > Nightshade family)
Derived from the reference map by orthology, which does not show that the pathway is active here.
Class: Metabolism > Metabolism of other amino acids

Reactions:
* L-Serine <=> D-Serine (R00589, EC 5.1.1.18). Catalysed by serine racemase: 101261640, 101252608, 101252307.
* D-Cysteine => Pyruvate. D-Cysteine + H2O <=> Hydrogen sulfide + Ammonia + Pyruvate (R01874, EC 4.4.1.15). Catalysed by D-cysteine desulfhydrase: 100191113, 101256906.
* LL-2,6-Diaminoheptanedioate <=> meso-2,6-Diaminoheptanedioate (R02735, EC 5.1.1.7). Catalysed by diaminopimelate epimerase: 101246955.
* meso-2,6-Diaminoheptanedioate => L-Lysine. meso-2,6-Diaminoheptanedioate <=> L-Lysine + CO2 (R00451, EC 4.1.1.20). Catalysed by diaminopimelate decarboxylase: 101249215.
